Pathway: SNARE interactions in vesicular transport - Bicyclus anynana (squinting bush brown)
KEGG pathway bany04130
Organism: Bicyclus anynana (squinting bush brown) (Eukaryotes > Animals > Insects > Lepidoptera)
The steps and any description are KEGG's general ones. This genome's genes are matched to them by orthology.
Class: Genetic Information Processing > Folding, sorting and degradation

## Interactions and regulation (reference wiring, genes placed by orthology)
112046858 [VAMP2] group (112046858 [VAMP2], 112051040 [VAMP2], 112051043 [VAMP2], 112052387 [VAMP2]) activates Syx1A/112053644 [STX1B_2_3].
Ykt6 activates Vti1a.
Bet1 activates the complex of Sec22 + Membrin + Syx5.
Sec22 activates the complex of Sec20 + Use1 + Syx18.

## Genes
Syx1A (112047017): syntaxin-1A isoform X5 [K04560]
112053644: uncharacterized protein LOC112053644 [K08486]
Syx16 (112058403): syntaxin-16 [K08489]
Syx5 (112044764): syntaxin-5 [K08490]
Syx18 (112050141): syntaxin-18 [K08492]
Vti1a (112051840): vesicle transport through interaction with t-SNAREs homolog 1A [K08493]
Gos28 (112048047): Golgi SNAP receptor complex member 1 [K08495]
Membrin (112053769): probable Golgi SNAP receptor complex member 2 [K08496]
Sec20 (112052586): vesicle transport protein SEC20 [K08497]
Syx6 (112048655): syntaxin-6 [K08498]
Bet1 (112046199): BET1 homolog [K08504]
Use1 (112045159): vesicle transport protein USE1 [K08507]
Snap29 (112049986): soluble NSF attachment protein 29 [K08509]
112046858: neuronal synaptobrevin-like isoform X1 [K13504]
112051040: synaptobrevin-1-like [K13504]
112051043: synaptobrevin-1-like [K13504]
112052387: neuronal synaptobrevin-like isoform X1 [K13504]
Vamp7 (112056113): vesicle-associated membrane protein 7 [K08515]
112056115: vesicle-associated membrane protein 7-like [K08515]
Ykt6 (112044036): synaptobrevin homolog YKT6 [K08516]
Sec22 (112051406): vesicle-trafficking protein SEC22b-B [K08517]
